Pathway: Pentose phosphate pathway - Streptomyces violascens
KEGG pathway svio00030
Organism: Streptomyces violascens (Prokaryotes > Bacteria > Actinomycetota > Streptomyces)
The steps and any description are KEGG's general ones. This genome's genes are matched to them by orthology.
Class: Metabolism > Carbohydrate metabolism

The pentose phosphate pathway is a process of glucose turnover that produces NADPH as reducing equivalents and pentoses as essential parts of nucleotides. There are two different phases in the pathway. One is irreversible oxidative phase in which glucose-6P is converted to ribulose-5P by oxidative decarboxylation, and NADPH is generated. The other is reversible non-oxidative phase in which phosphorylated sugars are interconverted to generate xylulose-5P, ribulose-5P, and ribose-5P. Phosphoribosyl pyrophosphate (PRPP) formed from ribose-5P is an activated compound used in the biosynthesis of histidine and purine/pyrimidine nucleotides. This pathway map also shows the Entner-Doudoroff pathway where 6-P-gluconate is dehydrated and then cleaved into pyruvate and glyceraldehyde-3P.

Pentose phosphate pathway (Pentose phosphate cycle) (module M00004, complete in this genome):
1. beta-D-Glucose 6-phosphate => D-Glucono-1,5-lactone 6-phosphate. beta-D-Glucose 6-phosphate + NADP+ <=> D-Glucono-1,5-lactone 6-phosphate + NADPH + H+ (R02736, EC 1.1.1.363, 1.1.1.49). Catalysed by glucose-6-phosphate 1-dehydrogenase: zwf (HWN34_01715), HWN34_24880. Alternatively: beta-D-Glucose 6-phosphate + NAD+ <=> D-Glucono-1,5-lactone 6-phosphate + NADH + H+ (R10907, EC 1.1.1.363). Catalysed by glucose-6-phosphate 1-dehydrogenase: zwf, HWN34_24880.
2. D-Glucono-1,5-lactone 6-phosphate => 6-Phospho-D-gluconate. D-Glucono-1,5-lactone 6-phosphate + H2O <=> 6-Phospho-D-gluconate (R02035, EC 3.1.1.31). Catalysed by 6-phosphogluconolactonase: pgl (HWN34_24870).
3. 6-Phospho-D-gluconate => D-Ribulose 5-phosphate. 6-Phospho-D-gluconate + NADP+ <=> D-Ribulose 5-phosphate + CO2 + NADPH + H+ (R01528, EC 1.1.1.44). Catalysed by 6-phosphogluconate dehydrogenase: gnd (HWN34_15400), gndA (HWN34_28410). Alternatively: 6-Phospho-D-gluconate + NAD+ <=> D-Ribulose 5-phosphate + CO2 + NADH + H+ (R10221, EC 1.1.1.343). Catalysed by 6-phosphogluconate dehydrogenase: gnd, gndA.
4. D-Ribulose 5-phosphate <=> D-Xylulose 5-phosphate (R01529, EC 5.1.3.1). Catalysed by ribulose-phosphate 3-epimerase: rpe (HWN34_27175).
5. From the product of step 3: D-Ribulose 5-phosphate <=> D-Ribose 5-phosphate. D-Ribose 5-phosphate <=> D-Ribulose 5-phosphate (R01056, EC 5.3.1.6). Catalysed by ribose 5-phosphate isomerase B: HWN34_21780.
6. D-Ribose 5-phosphate + D-Xylulose 5-phosphate <=> Sedoheptulose 7-phosphate + D-Glyceraldehyde 3-phosphate. Sedoheptulose 7-phosphate + D-Glyceraldehyde 3-phosphate <=> D-Ribose 5-phosphate + D-Xylulose 5-phosphate (R01641, EC 2.2.1.1). Catalysed by transketolase: HWN34_02180, HWN34_24890.
7. Sedoheptulose 7-phosphate + D-Glyceraldehyde 3-phosphate <=> D-Erythrose 4-phosphate + D-Fructose 6-phosphate (R08575, EC 2.2.1.2). Catalysed by transaldolase: tal (HWN34_24885).
8. D-Erythrose 4-phosphate + D-Xylulose 5-phosphate <=> D-Fructose 6-phosphate + D-Glyceraldehyde 3-phosphate. D-Fructose 6-phosphate + D-Glyceraldehyde 3-phosphate <=> D-Erythrose 4-phosphate + D-Xylulose 5-phosphate (R01067, EC 2.2.1.1). Catalysed by transketolase: HWN34_02180, HWN34_24890.
9. D-Fructose 6-phosphate <=> alpha-D-Glucose 6-phosphate. alpha-D-Glucose 6-phosphate <=> D-Fructose 6-phosphate (R13199, EC 5.3.1.9). Catalysed by glucose-6-phosphate isomerase: pgi (HWN34_24865).
10. alpha-D-Glucose 6-phosphate <=> beta-D-Glucose 6-phosphate (R02739, EC 5.3.1.9). Catalysed by glucose-6-phosphate isomerase: pgi.

Formaldehyde assimilation, ribulose monophosphate pathway (module M00345, partly present):
1. D-Ribulose 5-phosphate + Formaldehyde <=> D-arabino-Hex-3-ulose 6-phosphate. Reaction R05338. No gene is listed for this step.
2. D-arabino-Hex-3-ulose 6-phosphate <=> D-Fructose 6-phosphate. Reaction R05339. No gene is listed for this step.
3. D-Fructose 6-phosphate => D-Fructose 1,6-bisphosphate. ATP + D-Fructose 6-phosphate <=> ADP + D-Fructose 1,6-bisphosphate (R00756, EC 2.7.1.11). Catalysed by ATP-dependent phosphofructokinase / diphosphate-dependent phosphofructokinase: HWN34_07715, HWN34_28210.
4. D-Fructose 1,6-bisphosphate <=> D-Glyceraldehyde 3-phosphate. D-Fructose 1,6-bisphosphate <=> Glycerone phosphate + D-Glyceraldehyde 3-phosphate (R01068, EC 4.1.2.13). Catalysed by fructose-bisphosphate aldolase, class II: HWN34_12695, fbaA (HWN34_16350).

Further reactions:
  2-Dehydro-3-deoxy-6-phospho-D-gluconate <=> D-Glyceraldehyde 3-phosphate + Pyruvate (R05605, EC 4.1.2.14). Catalysed by 2-dehydro-3-deoxyphosphogluconate aldolase / (4S)-4-hydroxy-2-oxoglutarate aldolase: HWN34_00145, eda (HWN34_23170).
  D-Ribose 5-phosphate <=> 5-Phospho-alpha-D-ribose 1-diphosphate. ATP + D-Ribose 5-phosphate <=> AMP + 5-Phospho-alpha-D-ribose 1-diphosphate (R01049, EC 2.7.6.1). Catalysed by ribose-phosphate pyrophosphokinase: HWN34_10995.
  2-Dehydro-3-deoxy-D-gluconate => 2-Dehydro-3-deoxy-6-phospho-D-gluconate. ATP + 2-Dehydro-3-deoxy-D-gluconate <=> ADP + 2-Dehydro-3-deoxy-6-phospho-D-gluconate (R01541, EC 2.7.1.45). Catalysed by 2-dehydro-3-deoxygluconokinase: HWN34_00140, HWN34_20565.
  D-Xylulose 5-phosphate => D-Glyceraldehyde 3-phosphate. D-Xylulose 5-phosphate + Orthophosphate <=> Acetyl phosphate + D-Glyceraldehyde 3-phosphate + H2O (R01621, EC 4.1.2.9). Catalysed by xylulose-5-phosphate/fructose-6-phosphate phosphoketolase: HWN34_04820.
  D-Fructose 6-phosphate <=> D-Fructose 1,6-bisphosphate. Diphosphate + D-Fructose 6-phosphate <=> Orthophosphate + D-Fructose 1,6-bisphosphate (R00764, EC 2.7.1.90). Catalysed by ATP-dependent phosphofructokinase / diphosphate-dependent phosphofructokinase: HWN34_07715, HWN34_28210.
  D-Fructose 1,6-bisphosphate => D-Fructose 6-phosphate. D-Fructose 1,6-bisphosphate + H2O <=> D-Fructose 6-phosphate + Orthophosphate (R00762, EC 3.1.3.11). Catalysed by fructose-1,6-bisphosphatase II: glpX (HWN34_20915).
  alpha-D-Glucose 6-phosphate <=> beta-D-Fructose 6-phosphate (R02740, EC 5.3.1.9). Catalysed by glucose-6-phosphate isomerase: pgi.
  D-Gluconic acid => 6-Phospho-D-gluconate. ATP + D-Gluconic acid <=> ADP + 6-Phospho-D-gluconate (R01737, EC 2.7.1.12). Catalysed by gluconokinase: HWN34_25990.
  D-Ribose <=> D-Ribose 5-phosphate. ATP + D-Ribose <=> ADP + D-Ribose 5-phosphate (R01051, EC 2.7.1.15). Catalysed by ribokinase: HWN34_02750, HWN34_24490.
  alpha-D-Ribose 1-phosphate <=> D-Ribose 5-phosphate (R01057, EC 5.4.2.2). Catalysed by phosphoglucomutase: HWN34_28160.
  2-Deoxy-D-ribose 5-phosphate <=> D-Glyceraldehyde 3-phosphate. 2-Deoxy-D-ribose 5-phosphate <=> D-Glyceraldehyde 3-phosphate + Acetaldehyde (R01066, EC 4.1.2.4). Catalysed by deoxyribose-phosphate aldolase: deoC (HWN34_20260).
  Deoxyribose <=> 2-Deoxy-D-ribose 5-phosphate. 2-Deoxy-D-ribose 5-phosphate + ADP <=> Deoxyribose + ATP (R02750, EC 2.7.1.15). Catalysed by ribokinase: HWN34_02750, HWN34_24490.

Compounds on the reference map, across all species:
Pyruvate; D-Glucose; D-Fructose 6-phosphate; D-Ribose 5-phosphate; D-Glyceraldehyde 3-phosphate; 5-Phospho-alpha-D-ribose 1-diphosphate; D-Ribose; 3-Phospho-D-glycerate; D-Glucono-1,5-lactone; D-Ribulose 5-phosphate; 2-Dehydro-3-deoxy-D-gluconate; beta-D-Glucose; D-Xylulose 5-phosphate; D-Gluconic acid; D-Glycerate; D-Erythrose 4-phosphate; 6-Phospho-D-gluconate; D-Fructose 1,6-bisphosphate; D-Glyceraldehyde; alpha-D-Ribose 1-phosphate; 2-Phospho-D-glycerate; alpha-D-Glucose 6-phosphate; 2-Deoxy-D-ribose 1-phosphate; 2-Deoxy-D-ribose 5-phosphate; D-Ribose 1,5-bisphosphate; beta-D-Glucose 6-phosphate; D-Ribulose 1,5-bisphosphate; 6-Phospho-2-dehydro-D-gluconate; D-Glucono-1,5-lactone 6-phosphate; Deoxyribose; Sedoheptulose; 2-Amino-2-deoxy-D-gluconate; 2-Dehydro-3-deoxy-6-phospho-D-gluconate; Sedoheptulose 7-phosphate; D-arabino-Hex-3-ulose 6-phosphate; 2-Keto-D-gluconic acid; D-Glucosaminate-6-phosphate

Modules complete in this genome:
  Pentose phosphate pathway (Pentose phosphate cycle) (M00004)
  PRPP biosynthesis, ribose-5P => PRPP (M00005)
  Pentose phosphate pathway, oxidative phase, glucose-6P => ribulose-5P (M00006)
  Pentose phosphate pathway, non-oxidative phase, fructose-6P => ribose-5P (M00007)

Related pathways:
  Glycolysis / Gluconeogenesis; Pentose and glucuronate interconversions; Galactose metabolism; Purine metabolism; Pyrimidine metabolism; Histidine metabolism; Glyoxylate and dicarboxylate metabolism; Vitamin B6 metabolism
